UDP-N-acetyl-alpha-D-glucosamine biosynthesis in Bradyrhizobium macuxiense

Class: Nucleotide-sugar biosynthesis. Proteins placed by automatic annotation (unreviewed entries).

Sub-pathway: UDP-N-acetyl-alpha-D-glucosamine from N-acetyl-alpha-D-glucosamine 1-phosphate
Step 1 of 1: UDP-N-acetylglucosamine diphosphorylase (EC 2.7.7.23); glucosamine-1-phosphate N-acetyltransferase (EC 2.3.1.157). Genes: glmU (AS156_39850, A0A109JYH5), glmU (FBZ93_10131, A0A560MHG5)
  N-acetyl-alpha-D-glucosamine 1-phosphate + UTP + H(+) = UDP-N-acetyl-alpha-D-glucosamine + diphosphate [RHEA:13509]
  alpha-D-glucosamine 1-phosphate + acetyl-CoA = N-acetyl-alpha-D-glucosamine 1-phosphate + CoA + H(+) [RHEA:13725]
